Organism: Zea mays
Source: MapMan bin assignment (PLAZA 5.0)

Subgroup 1 (11):
LOC100191879 LOC100279250 LOC100279499 LOC100279566 LOC100285096 LOC100285183 LOC100286067 LOC100382040 LOC100501616 LOC103631704 Zm00001eb366650

Subgroup 2 (6):
LOC100381627, LOC100274487, LOC103629592, Zm00001eb419540, LOC103646128, LOC103636612

Subgroup 3 (1):
- LOC100304357 (uncharacterized LOC100304357)

Subgroup 4 (2):
Zm00001eb302430, LOC103633738

Subgroup 5 (5):
LOC100192953, LOC103626827, LOC103632239, LOC103640151, LOC103651244

Subgroup 6 (1):
- LOC103638020 (subtilisin-like protease SBT6.1)

Subgroup 7 (3):
- LOC103627523 (tripeptidyl-peptidase 2)
- Zm00001eb111040
- Zm00001eb223440

MapMan bin: Protein homeostasis > proteolysis > serine-type peptidase activities > S8-class protease (subtilisin) families
Identifier: 19.4.2.1
Parent bin: Protein homeostasis > proteolysis > serine-type peptidase activities
Child terms with annotated genes: Protein homeostasis > proteolysis > serine-type peptidase activities > S8-class protease (subtilisin) families > protease (SBT1) (11); Protein homeostasis > proteolysis > serine-type peptidase activities > S8-class protease (subtilisin) families > protease (SBT2) (6); Protein homeostasis > proteolysis > serine-type peptidase activities > S8-class protease (subtilisin) families > protease (SBT3) (1); Protein homeostasis > proteolysis > serine-type peptidase activities > S8-class protease (subtilisin) families > protease (SBT4) (2); Protein homeostasis > proteolysis > serine-type peptidase activities > S8-class protease (subtilisin) families > protease (SBT5) (5); Protein homeostasis > proteolysis > serine-type peptidase activities > S8-class protease (subtilisin) families > protease (SBT6.1) (1); Protein homeostasis > proteolysis > serine-type peptidase activities > S8-class protease (subtilisin) families > protease (SBT6.2) (3)
